KDO(2)-lipid A biosynthesis in Thiohalorhabdus denitrificans

Class: Glycolipid biosynthesis. Proteins placed by automatic annotation (unreviewed entries).

Other members. Genes: acpP (SAMN05661077_1439, A0A0P9GJ85)
